# Gnmt
Organism: Rattus norvegicus (translated from human by orthology)
Evidence: text mining, prediction, high-throughput screens or automatic expansion of pathway diagrams; not curated as such by hand
Identifier: M0RDH0

Text-mined or predicted regulation:
Transcription factors without a cited paper, each regulates transcription of Gnmt: Egr1, Tfap2c [PAZAR, DoRothEA confidence D]; Snapc4 [ReMap, DoRothEA confidence D]